331146 targets (part 1 of 2)
Arabidopsis lyrata, PlantRegMap

Method: promoter scan with the factor's binding motif, no further support

Genes with the motif in their promoter (5848):
474781, 925843, 472188, 941545, 944878, 492346, 921577, 932314, 920027, 491436, 313471, 496866, 894704, 927622, 935988, 928792, 906165, 475102, 934736, 333020, 919738, 474041, 923189, 950654, 474412,
891646, 933364, 481450, 473970, 486501, 320374, 474773, 497526, 335492, 476772, 950830, 321472, 495585, 476734, 921792, 471476, 919018, 899926, 353319, 484451, 495993, 940513, 493700, 353573, 474193,
330484, 474386, 479531, 913177, 951850, 493620, 323774, 493322, 339039, 904293, 483032, 479220, 496320, 484528, 488784, 477959, 471130, 476127, 929319, 922509, 939877, 901221, 923388, 939890, 322004,
928658, 914595, 906968, 485068, 485071, 933893, 355323, 926342, 494786, 480599, 479725, 496995, 492472, 911029, 931419, 922081, 486137, 487414, 944726, 338786, 929772, 476152, 353119, 326545, 944602,
894518, 484394, 335127, 485634, 493850, 495109, 476802, 487352, 487508, 484294, 485224, 333932, 496512, 350216, 485422, 919223, 482899, 335256, 489300, 916914, 493488, 935977, 340623, 325180, 477511,
486519, 474215, 481350, 938812, 918858, 488196, 899620, 491691, 490839, 919535, 482735, 894896, 943226, 915917, 936960, 939626, 891002, 480192, 916430, 346360, 486183, 947850, 472598, 490122, 480978,
483719, 481213, 485163, 331646, 905870, 482558, 909416, 951784, 479802, 944085, 927081, 474200, 941712, 316620, 936648, 483592, 904747, 950231, 930751, 934426, 487412, 947135, 494401, 495249, 491407,
487651, 481446, 473834, 483966, 338295, 938194, 489571, 334514, 887372, 497339, 920166, 472290, 916656, 902223, 912549, 919443, 912586, 926612, 488353, 491018, 496690, 481442, 945244, 891532, 485385,
344113, 895898, 902253, 476863, 903984, 475800, 473396, 486522, 328285, 915424, 358300, 933590, 894206, 477461, 912316, 332565, 481321, 312926, 337751, 491244, 328949, 488766, 946293, 493559, 336955,
487991, 894670, 494532, 488635, 909597, 908217, 470314, 322910, 474585, 491272, 492977, 916997, 919881, 922360, 952507, 327641, 331870, 918530, 477990, 472924, 892614, 938240, 907706, 470467, 479128,
354749, 943830, 488714, 929459, 488566, 921747, 937524, 346954, 887884, 891114, 490637, 901331, 902139, 915091, 915640, 321144, 490623, 922237, 948666, 940612, 915021, 482509, 321463, 889546, 476384,
484369, 488379, 351499, 489059, 938315, 482106, 952238, 478817, 472396, 921730, 482876, 496696, 948591, 483312, 944483, 936494, 342312, 491315, 331771, 481157, 486884, 925475, 486454, 328856, 931856,
924246, 910096, 483681, 495266, 936378, 336359, 946206, 894754, 470436, 949979, 900563, 939605, 314295, 486868, 487402, 477918, 946393, 479402, 931381, 333087, 923746, 478654, 493645, 480465, 898962,
945186, 472449, 343566, 938917, 486086, 927099, 907515, 488501, 907989, 479960, 476926, 475391, 486415, 925187, 906915, 320100, 484508, 938156, 490838, 895989, 471390, 938200, 912893, 930161, 484603,
494049, 942071, 483146, 909803, 493194, 477407, 935420, 490065, 950647, 906233, 941900, 948595, 903023, 354000, 944293, 928433, 889547, 492113, 943443, 478892, 474344, 487575, 489169, 474346, 938492,
489426, 471306, 490003, 946792, 929671, 495588, 476621, 352054, 481165, 942991, 314496, 330001, 934530, 484456, 486210, 933807, 479655, 496478, 474121, 913087, 473461, 489488, 921611, 472613, 491486,
495769, 901618, 949324, 945643, 492164, 933654, 895260, 890926, 906174, 483349, 494819, 934955, 485883, 337643, 949167, 475187, 483368, 902342, 891858, 484358, 472412, 313035, 928473, 473154, 494417,
491495, 486322, 480039, 470513, 926113, 326139, 470937, 907632, 949955, 340963, 945493, 950764, 920646, 351105, 950301, 495194, 488069, 489951, 922187, 359729, 474543, 938385, 479351, 489969, 492304,
941655, 492088, 924903, 913983, 944037, 929306, 494858, 473072, 312643, 333229, 474126, 490316, 926279, 938255, 932949, 490610, 939357, 939202, 905965, 352841, 331145, 489622, 926990, 931833, 478367,
497050, 937551, 496583, 947269, 494421, 485418, 931968, 927169, 483007, 496993, 949862, 900887, 477802, 916552, 903841, 470895, 478302, 354506, 887608, 481036, 496723, 913344, 486162, 950164, 923267,
471603, 923952, 478834, 475457, 934646, 936256, 929406, 905564, 489655, 909838, 474873, 492254, 473452, 335759, 485260, 899401, 350453, 490381, 488950, 934359, 903108, 484586, 912744, 489977, 495612,
483843, 342565, 492570, 922213, 492606, 941254, 919880, 479745, 474212, 481929, 895572, 950366, 915044, 494645, 933989, 476551, 483730, 932835, 476275, 915411, 475678, 338526, 936611, 911060, 344453,
937387, 477731, 941831, 489577, 475155, 908375, 354635, 470924, 890692, 474368, 925045, 909718, 939262, 490216, 943318, 908156, 943234, 484790, 477343, 478435, 902224, 473306, 933699, 939301, 487340,
936837, 311236, 317484, 901667, 477583, 477452, 933719, 496290, 895777, 340395, 948625, 926219, 905722, 494355, 946828, 336313, 909736, 923557, 887481, 477306, 473256, 931869, 482562, 322142, 891137,
472236, 312293, 905917, 906488, 917794, 349225, 920022, 353621, 482913, 484001, 903672, 481613, 348323, 911962, 913356, 319811, 889435, 483733, 492484, 901750, 910333, 496739, 341690, 947121, 474990,
949834, 492539, 927543, 472822, 933171, 950176, 921758, 946710, 483241, 942130, 923259, 897504, 482018, 488391, 492634, 931392, 906398, 319832, 489237, 320885, 337954, 914011, 494737, 485584, 483214,
494438, 332994, 497233, 944385, 477329, 474620, 936365, 481802, 921894, 473732, 495540, 490321, 322199, 345706, 476486, 494319, 946922, 931279, 487468, 900047, 929657, 920472, 942326, 489923, 471774,
348420, 484029, 473588, 913538, 486815, 891912, 338501, 947222, 470350, 472969, 330573, 928396, 485526, 904826, 473796, 487861, 327750, 311427, 497425, 323036, 893008, 921812, 357625, 918108, 495958,
485580, 316675, 478317, 929444, 470223, 892883, 488576, 938101, 940058, 947748, 479028, 338258, 482274, 484871, 931144, 491684, 495328, 489171, 944969, 926029, 932004, 495867, 475745, 896994, 487868,
484403, 495607, 480380, 484370, 490578, 472192, 477114, 917939, 474400, 893297, 925049, 945857, 470748, 492223, 891956, 496470, 938125, 483891, 489952, 889395, 911328, 480770, 489367, 938119, 356828,
922460, 493629, 495535, 940780, 909865, 323485, 471972, 932797, 945513, 353240, 934018, 330953, 935419, 472987, 888467, 493882, 476197, 911763, 939849, 349127, 331859, 476812, 312231, 352442, 497362,
942968, 903702, 313123, 486829, 900004, 324745, 492663, 487769, 491599, 901573, 905978, 929662, 909634, 318430, 335550, 486521, 311334, 487542, 948675, 901652, 948824, 478672, 936169, 488844, 479584,
922369, 926901, 949334, 472750, 481708, 472383, 471254, 338323, 946523, 488346, 480680, 335470, 945288, 490107, 920848, 936263, 472901, 949899, 479888, 324620, 930649, 344480, 920337, 937339, 934091,
481192, 948377, 933809, 928709, 924468, 947791, 488686, 483737, 947978, 920198, 928947, 917601, 489303, 921610, 943509, 491403, 928586, 495986, 473425, 488106, 940072, 918148, 494997, 951652, 322858,
483869, 492399, 324236, 492051, 471522, 892430, 481339, 919388, 491663, 926050, 328440, 479235, 490475, 477206, 488531, 330738, 920939, 934420, 889734, 947975, 492419, 941893, 924862, 902937, 929770,
317662, 897722, 943831, 481204, 491701, 943568, 935633, 484166, 486333, 949490, 929506, 951505, 947764, 483787, 935051, 904016, 481075, 491793, 484011, 942512, 483769, 916063, 321761, 494585, 930907,
949138, 914821, 891686, 493491, 352131, 491774, 329610, 927446, 495641, 923290, 909257, 311450, 354767, 316028, 920601, 327681, 950866, 496483, 900610, 312653, 319944, 493291, 487657, 487448, 937418,
930560, 909062, 480460, 926110, 489018, 947943, 470239, 490026, 898320, 359010, 470074, 919020, 948116, 930567, 476947, 895328, 490165, 940923, 942971, 329411, 946217, 490976, 470374, 319764, 471533,
346572, 486482, 331059, 490004, 331341, 472559, 489926, 915977, 922740, 474050, 354569, 354810, 492779, 492777, 494321, 940600, 935207, 484658, 934303, 472263, 926692, 493585, 326972, 902923, 487345,
942013, 356649, 899521, 922318, 470743, 487863, 473278, 313074, 483494, 903003, 932114, 896332, 334742, 927078, 359650, 489818, 348800, 486402, 933560, 945660, 474420, 944275, 944622, 939388, 894080,
492204, 937908, 476269, 339154, 344050, 945914, 327097, 943625, 472691, 492500, 478682, 940858, 484014, 333008, 349841, 483963, 477275, 485256, 489666, 919100, 951922, 899056, 915796, 481279, 473910,
939309, 928119, 471409, 887837, 483509, 494623, 313081, 926401, 487149, 473238, 485410, 350231, 895023, 327036, 934591, 338250, 472070, 495247, 489392, 470351, 472378, 488810, 485476, 496271, 890434,
317721, 475793, 483654, 946051, 339295, 341221, 918770, 477310, 473694, 936657, 474178, 481099, 897494, 487300, 918662, 485566, 951257, 888335, 473794, 941972, 494089, 488545, 951553, 927919, 489671,
920799, 916654, 922214, 926260, 894461, 472566, 894470, 926483, 480315, 484128, 485223, 482070, 905713, 472158, 483444, 933856, 340916, 346489, 492151, 338015, 944495, 471680, 493531, 475445, 488611,
479939, 471789, 910871, 477053, 330332, 937723, 492328, 478646, 893806, 475245, 926134, 491728, 480606, 931663, 934057, 937694, 333455, 359594, 487909, 339129, 482142, 470335, 927111, 891508, 491690,
483291, 950365, 908083, 477531, 487466, 313117, 473639, 495398, 485200, 480552, 496458, 320022, 323821, 475246, 947694, 317478, 920736, 485960, 495022, 476129, 936602, 476053, 490061, 921160, 484797,
930053, 942202, 909878, 316389, 950843, 946015, 488499, 493944, 934258, 470587, 481718, 348708, 931728, 890808, 478310, 491675, 483147, 951383, 937893, 480146, 323187, 481838, 470979, 477790, 931060,
478808, 491116, 492802, 909840, 490115, 490348, 481008, 483936, 946203, 470597, 936663, 894707, 936095, 479793, 943823, 479289, 929841, 485389, 915575, 482837, 483330, 947912, 902651, 491720, 476870,
913510, 930517, 485166, 896748, 486444, 491252, 486655, 906841, 918705, 480056, 359541, 471298, 317521, 470386, 923537, 477820, 479911, 359365, 939889, 497366, 471984, 345506, 904299, 339408, 909252,
926409, 911955, 483829, 921121, 478602, 482537, 906820, 895175, 949485, 941267, 470377, 935868, 478918, 934049, 495032, 935609, 491299, 489530, 473442, 471429, 892333, 480333, 487158, 483491, 323582,
918919, 897260, 922918, 936694, 324277, 480047, 949785, 929096, 473360, 935279, 945592, 476705, 479109, 356646, 929476, 482804, 481620, 491024, 485090, 950559, 479105, 491927, 933925, 315069, 943306,
489755, 482959, 471675, 478294, 483923, 324881, 899832, 936938, 496795, 479638, 470596, 497462, 318159, 359346, 922217, 490689, 952358, 482456, 485812, 488173, 908907, 936984, 355465, 490875, 488189,
895515, 936407, 495494, 934537, 947951, 925909, 921026, 486098, 481870, 934966, 484287, 934847, 939859, 497058, 938271, 925028, 487095, 938193, 352427, 488990, 472103, 945773, 894802, 472663, 933974,
323570, 907518, 497391, 952076, 952526, 474507, 478168, 942959, 939716, 342166, 480698, 916949, 319616, 491758, 889727, 944801, 944714, 482864, 489251, 933917, 948846, 945001, 493128, 476813, 928281,
470552, 946923, 352151, 480427, 494156, 489055, 903256, 892784, 489869, 922983, 917379, 924144, 495591, 472398, 486217, 471019, 472118, 952394, 477510, 908056, 896735, 492004, 921743, 931867, 492017,
896904, 332081, 474545, 920544, 490730, 495530, 496400, 942135, 490053, 481229, 496986, 944000, 496726, 481776, 484390, 900387, 944465, 917207, 952033, 473661, 489762, 475817, 915296, 475964, 497512,
923663, 936134, 481308, 908097, 916113, 932856, 338229, 927665, 926538, 477446, 318183, 476976, 919446, 919766, 484139, 475288, 915144, 947638, 485608, 473372, 491637, 899502, 477496, 946686, 484305,
312580, 926406, 485358, 318095, 482518, 935291, 471173, 923752, 492964, 938002, 492400, 473806, 475994, 326112, 335432, 492476, 486762, 473000, 485214, 888200, 927476, 929107, 490616, 470463, 495665,
938942, 933265, 492923, 941221, 487268, 923506, 471708, 494427, 359535, 897391, 933711, 948645, 358009, 902008, 950520, 319045, 928580, 945888, 904559, 919092, 475728, 477396, 483345, 482640, 924811,
319369, 474323, 890516, 492242, 928234, 930445, 476184, 325507, 912012, 492364, 496230, 940949, 900014, 472287, 479268, 942279, 940050, 925269, 344992, 895902, 472892, 476141, 479659, 482420, 332819,
939938, 929443, 470318, 947386, 489950, 477291, 345668, 917865, 338769, 891572, 906954, 929286, 889075, 942000, 470059, 320322, 326968, 917537, 915023, 490295, 482789, 922840, 895109, 352015, 936937,
483781, 895912, 914792, 494466, 479112, 485062, 950981, 485364, 359670, 939416, 489815, 930983, 948172, 491347, 932325, 486730, 490814, 934384, 929709, 484159, 487687, 316534, 478070, 483426, 470695,
359620, 483647, 887549, 920502, 493074, 894438, 917464, 483267, 918938, 892004, 487274, 476788, 900320, 944893, 952250, 471437, 937995, 894102, 947863, 493534, 927779, 484285, 919346, 490539, 474797,
935848, 479261, 311675, 900035, 948687, 489935, 936255, 932118, 480001, 929158, 356106, 326229, 487251, 490635, 933139, 479045, 343891, 942741, 946362, 478641, 922136, 481114, 920334, 497258, 314242,
320242, 485794, 343486, 355279, 950657, 900756, 928746, 894335, 905489, 920825, 483893, 482248, 486580, 485869, 930451, 480748, 491899, 313228, 901655, 933325, 930074, 488488, 341872, 927599, 919352,
950444, 952036, 927222, 929965, 902293, 342454, 896490, 480218, 900444, 496895, 900106, 491936, 496240, 899960, 471956, 915959, 332107, 321011, 939100, 492718, 324794, 355245, 321490, 471958, 493100,
479500, 485273, 927684, 470794, 906204, 896246, 341820, 487529, 497288, 949717, 484504, 912871, 496412, 951114, 933471, 920409, 473020, 481677, 950113, 887710, 328182, 337888, 940152, 951058, 471557,
900623, 474415, 929605, 493935, 941471, 933422, 477491, 914824, 490695, 944847, 931706, 317476, 481143, 942711, 492869, 939264, 496216, 921366, 935257, 942692, 479874, 475503, 943433, 930960, 938126,
947484, 488782, 320214, 940231, 329351, 937338, 486080, 491957, 947018, 911478, 917424, 930010, 475908, 328615, 476999, 906859, 480697, 924955, 487481, 927817, 921808, 486390, 897382, 475208, 314047,
906982, 334454, 480895, 311401, 927017, 494220, 933315, 924500, 907815, 496989, 471852, 939036, 935266, 497363, 931858, 928022, 480678, 338356, 934344, 904110, 932966, 324619, 484861, 477850, 490296,
901651, 937291, 899811, 946563, 327672, 492871, 925985, 487697, 487226, 894017, 489095, 471466, 486901, 328661, 489914, 929203, 937029, 938656, 943769, 324008, 922827, 922408, 492366, 343889, 899656,
495374, 949648, 489374, 479754, 949213, 357353, 890292, 943462, 494322, 901734, 903991, 488595, 914113, 929352, 933308, 950896, 924465, 908362, 921679, 480928, 330841, 942663, 918756, 952145, 922132,
890578, 472077, 496442, 919369, 908501, 923597, 482319, 490272, 494160, 937473, 353788, 491889, 899894, 943381, 490757, 341316, 330742, 492106, 495510, 331653, 486581, 495375, 356600, 933309, 916296,
485127, 945300, 892981, 493628, 946917, 906621, 349295, 485844, 897842, 946685, 353391, 930502, 948373, 495640, 913131, 471938, 935057, 927644, 473619, 497180, 475098, 476606, 482096, 474823, 476038,
478515, 479288, 488406, 950730, 354609, 935843, 337713, 936698, 909828, 917701, 920210, 931953, 325615, 338977, 471685, 488284, 936024, 895134, 923134, 474131, 948067, 929169, 944897, 939448, 931905,
494420, 924390, 479663, 355122, 323035, 928783, 315868, 482567, 495150, 487601, 927990, 471361, 486583, 952620, 472312, 489001, 476523, 911017, 475092, 906126, 493188, 337048, 907627, 495923, 949937,
473379, 887390, 915732, 903320, 939897, 899886, 358506, 891681, 345526, 930033, 480498, 482372, 491447, 482874, 919220, 478935, 930379, 495918, 472318, 940009, 903586, 903471, 493208, 478348, 927187,
940540, 900594, 479746, 927007, 920886, 357183, 900317, 489304, 927869, 311997, 476164, 489863, 486757, 482246, 474675, 923991, 474272, 929020, 496493, 473698, 482349, 480804, 929946, 493643, 915427,
497006, 943474, 493553, 481287, 358465, 470259, 930030, 496088, 937043, 486132, 489967, 941407, 484963, 938143, 908089, 490952, 483124, 928483, 933138, 941132, 897156, 473680, 346720, 343233, 328538,
946687, 479849, 476757, 345096, 473744, 493921, 931163, 477773, 471612, 947330, 339988, 484492, 330664, 470876, 914360, 941343, 903036, 948890, 489025, 908029, 486413, 492921, 475855, 895679, 328551,
311805, 485377, 491028, 312521, 944496, 326738, 922746, 929800, 934010, 496081, 343072, 490659, 943656, 490700, 948530, 486516, 482004, 480964, 471948, 480812, 487046, 923034, 487484, 924569, 496205,
476172, 493979, 336977, 922739, 472046, 932813, 492079, 937176, 929021, 474677, 478976, 907812, 910821, 476826, 479814, 947533, 489740, 893696, 475798, 488385, 478575, 940479, 942294, 944964, 491882,
932067, 906361, 494186, 497165, 891547, 914199, 476454, 947862, 497416, 491173, 927833, 473576, 908209, 486708, 473869, 933733, 934539, 476991, 485209, 338628, 356317, 485382, 939208, 332725, 482856,
470313, 949111, 900288, 471614, 323700, 474546, 329380, 487469, 476789, 487302, 317287, 927275, 490923, 477305, 338279, 491823, 496587, 315935, 470598, 495950, 481634, 949896, 488554, 495407, 478241,
887849, 486469, 482092, 470983, 316562, 497410, 486765, 471366, 491868, 476195, 948739, 888011, 472419, 496298, 490927, 318670, 910830, 476163, 890727, 897674, 344960, 486115, 476565, 484095, 927797,
911775, 923016, 480276, 890395, 486642, 341389, 911929, 922864, 315326, 325405, 481300, 486723, 937372, 494989, 479214, 933710, 920240, 477346, 323150, 934838, 334500, 943595, 949109, 493908, 475970,
497075, 479995, 909198, 940990, 471996, 483242, 930112, 492569, 895419, 490434, 894413, 490020, 934692, 921606, 928331, 477277, 482805, 919878, 494432, 942879, 476698, 888307, 485157, 313379, 478202,
925876, 333554, 949038, 937611, 347712, 483408, 924174, 484177, 939524, 496742, 479538, 490237, 337011, 488438, 946181, 482446, 479110, 486225, 945445, 482071, 927816, 951712, 942693, 489047, 314765,
899935, 356181, 492420, 924584, 933542, 943148, 937867, 472249, 931494, 915456, 926660, 485279, 478281, 486807, 488803, 346774, 891079, 476868, 488323, 337406, 494632, 906784, 925990, 482485, 908764,
917162, 933703, 921032, 470642, 944958, 479142, 350063, 470916, 483674, 493016, 487299, 891767, 925013, 889149, 918394, 923664, 922471, 485440, 485870, 348825, 940574, 493893, 488829, 924966, 911297,
479716, 887959, 923032, 915592, 948180, 494919, 483567, 948904, 336556, 917426, 906386, 893517, 497439, 486216, 946357, 946331, 496070, 947166, 490601, 906372, 321648, 471987, 945478, 943546, 482477,
485131, 486531, 470231, 478396, 887747, 311954, 936643, 480366, 897836, 915736, 480692, 471053, 334870, 481080, 333720, 479763, 489245, 932610, 477030, 496601, 471923, 494534, 888144, 315784, 892040,
495568, 936875, 934715, 898140, 483202, 473615, 951176, 482819, 496171, 478659, 485815, 477464, 474279, 494332, 490186, 345035, 908608, 471743, 484449, 929631, 317082, 938648, 474567, 471931, 476019,
491207, 479859, 928411, 341965, 493755, 919663, 323669, 495531, 949897, 471096, 496574, 338161, 496649, 891256, 483688, 890014, 470784, 916411, 485913, 484599, 487124, 490032, 939093, 942790, 937966,
952032, 333309, 480961, 912693, 934249, 935752, 478311, 481566, 932081, 929571, 496835, 935085, 312582, 486638, 311603, 476582, 892272, 947028, 483027, 492762, 489503, 932851, 908066, 926846, 922027,
488674, 492565, 485692, 482126, 491041, 929172, 476004, 938160, 895358, 496022, 900890, 479732, 951046, 329612, 472050, 495501, 336483, 474876, 940076, 480522, 494475, 951699, 922126, 945158, 327414,
490304, 921500, 952414, 477991, 949808, 945086, 312925, 314969, 923698, 929394, 913238, 941888, 893002, 485205, 488617, 325922, 927472, 491027, 489973, 490342, 927567, 318024, 474025, 928678, 485623,
336202, 929099, 482122, 946817, 475202, 492397, 483939, 327268, 493601, 480837, 921187, 329101, 946185, 472101, 488535, 481956, 496146, 894996, 947056, 330375, 906835, 930083, 320279, 946320, 486528,
494741, 900007, 904498, 482564, 486411, 479690, 929464, 332992, 487310, 943196, 494593, 353659, 924663, 488348, 358814, 477033, 321517, 922578, 477182, 893705, 489253, 472745, 481719, 887546, 344002,
938598, 490780, 934199, 472550, 931978, 898422, 349974, 922695, 936571, 935147, 332898, 343582, 474091, 931920, 891573, 942378, 930793, 936901, 920374, 934956, 472311, 921660, 918927, 470580, 940830,
890636, 475882, 923150, 321465, 492181, 921888, 478471, 320838, 481582, 919131, 493104, 496727, 470094, 939611, 931324, 908954, 489607, 491154, 326382, 933698, 926422, 474991, 471625, 930390, 891979,
919181, 484143, 472799, 318548, 952031, 905044, 937990, 910284, 474690, 888090, 482764, 334569, 330513, 359227, 483890, 950127, 471187, 921263, 477537, 901646, 905975, 484732, 949683, 320901, 935477,
490755, 950172, 473860, 489282, 938228, 470363, 939481, 340760, 936841, 479218, 921700, 484622, 941983, 908584, 470432, 317904, 489496, 932901, 891959, 919164, 492862, 332760, 944345, 899272, 911785,
333373, 328304, 492203, 484068, 918030, 944223, 920785, 334132, 921305, 908543, 932498, 355403, 312784, 481514, 348285, 940650, 491611, 917356, 472262, 327611, 897454, 926338, 481709, 470457, 475185,
940852, 480792, 943626, 932847, 485082, 489876, 314419, 318695, 940604, 926721, 919955, 488464, 490548, 483042, 492917, 495243, 477952, 944394, 944713, 347510, 888917, 491431, 933489, 326200, 494602,
319913, 936324, 490289, 489520, 939745, 899940, 480902, 925100, 475742, 931826, 485103, 349526, 312479, 916525, 487757, 940531, 492935, 943174, 935089, 921924, 490024, 941156, 359027, 474334, 951881,
495944, 911578, 485126, 934090, 472704, 481454, 934352, 496025, 897938, 929757, 483534, 942969, 936653, 484753, 888006, 347425, 486343, 931589, 914000, 913994, 496124, 915734, 493031, 472707, 477362,
497185, 941373, 929580, 487645, 354612, 937760, 901791, 914843, 483814, 481139, 924117, 493376, 943979, 484115, 485662, 930418, 476382, 486731, 934346, 472974, 937171, 487834, 475162, 497008, 928392,
922984, 931117, 491942, 924442, 490499, 483110, 925766, 904746, 934076, 483933, 937728, 471234, 942046, 908193, 315717, 887505, 482933, 931109, 482704, 322709, 471532, 898883, 892520, 945987, 321462,
920476, 497414, 916274, 908020, 937016, 921272, 496474, 920066, 921648, 933639, 899051, 944298, 485234, 475192, 333726, 496019, 483386, 924105, 476492, 494488, 473178, 932184, 493471, 495209, 329112,
478733, 938231, 937829, 325332, 949530, 949161, 488733, 473062, 477665, 482883, 317764, 935227, 887377, 480470, 486559, 492583, 919368, 887514, 497080, 952264, 943791, 484967, 497533, 923153, 900464,
949877, 938559, 939389, 359610, 322150, 485206, 495366, 483746, 901315, 948291, 913301, 908026, 484136, 929919, 474094, 900218, 892891, 489617, 926358, 921956, 347201, 314948, 951337, 942788, 470101,
330101, 478936, 942413, 921786, 900568, 479639, 932444, 476351, 888084, 476937, 899154, 490986, 921879, 322631, 479967, 948136, 319113, 476243, 921296, 935751, 317356, 344088, 943152, 486647, 333009,
947151, 477311, 947798, 929603, 484241, 952293, 480400, 475419, 937821, 473564, 485277, 482341, 495669, 927211, 494656, 912745, 927538, 906307, 943083, 488496, 318477, 479540, 905733, 486640, 491189,
312283, 887379, 915392, 943135, 936120, 497150, 945918, 495968, 471101, 892294, 919445, 932364, 933960, 936941, 947583, 325121, 915595, 922138, 496094, 923021, 891972, 491863, 336233, 942744, 359596,
929632, 312467, 489157, 484026, 482493, 923085, 486953, 473790, 940115, 941402, 905617, 487073, 943829, 919192, 476510, 479628, 915863, 325218, 473846, 942912, 951572, 486683, 924251, 323305, 479213,
488185, 920096, 890529, 497572, 949134, 470398, 936194, 891370, 354710, 888219, 915663, 473738, 492087, 918555, 496475, 486129, 356670, 485678, 333410, 494250, 490180, 943017, 494868, 943255, 315582
